L-histidine biosynthesis in Algibacter marinivivus

Class: Amino-acid biosynthesis. Proteins placed by automatic annotation (unreviewed entries).

Sub-pathway: L-histidine from 5-phospho-alpha-D-ribose 1-diphosphate
Step 1 of 9: ATP phosphoribosyltransferase (EC 2.4.2.17). Genes: hisG (DIS18_08865, A0A2U2X3J4)
  1-(5-phospho-beta-D-ribosyl)-ATP + diphosphate = 5-phospho-alpha-D-ribose 1-diphosphate + ATP [RHEA:18473]
Step 3 of 9: phosphoribosyl-AMP cyclohydrolase (EC 3.5.4.19); phosphoribosyl-ATP diphosphatase (EC 3.6.1.31). Genes: hisI (DIS18_08830, A0A2U2X3I8)
  1-(5-phospho-beta-D-ribosyl)-5'-AMP + H2O = 1-(5-phospho-beta-D-ribosyl)-5-[(5-phospho-beta-D-ribosylamino)methylideneamino]imidazole-4-carboxamide [RHEA:20049]
  1-(5-phospho-beta-D-ribosyl)-ATP + H2O = 1-(5-phospho-beta-D-ribosyl)-5'-AMP + diphosphate + H(+) [RHEA:22828]
Step 4 of 9: 1-(5-phosphoribosyl)-5-[(5-phosphoribosylamino)methylideneamino]imidazole-4-carboxamide isomerase (EC 5.3.1.16). Genes: hisA (DIS18_08840, A0A2U2X3K9)
  1-(5-phospho-beta-D-ribosyl)-5-[(5-phospho-beta-D-ribosylamino)methylideneamino]imidazole-4-carboxamide = 5-[(5-phospho-1-deoxy-D-ribulos-1-ylimino)methylamino]-1-(5-phospho-beta-D-ribosyl)imidazole-4-carboxamide [RHEA:15469]
Step 5 of 9: imidazole glycerol-phosphate synthase (EC 4.3.2.10). Genes: hisF (DIS18_08835, A0A2U2X3L1)
  5-[(5-phospho-1-deoxy-D-ribulos-1-ylimino)methylamino]-1-(5-phospho-beta-D-ribosyl)imidazole-4-carboxamide + L-glutamine = D-erythro-1-(imidazol-4-yl)glycerol 3-phosphate + 5-amino-1-(5-phospho-beta-D-ribosyl)imidazole-4-carboxamide + L-glutamate + H(+) [RHEA:24793]
Step 5 of 9: imidazole glycerol-phosphate synthase (EC 4.3.2.10); glutaminase (EC 3.5.1.2). Genes: hisH (DIS18_08845, A0A2U2X3J6)
  5-[(5-phospho-1-deoxy-D-ribulos-1-ylimino)methylamino]-1-(5-phospho-beta-D-ribosyl)imidazole-4-carboxamide + L-glutamine = D-erythro-1-(imidazol-4-yl)glycerol 3-phosphate + 5-amino-1-(5-phospho-beta-D-ribosyl)imidazole-4-carboxamide + L-glutamate + H(+) [RHEA:24793]
  L-glutamine + H2O = L-glutamate + NH4(+) [RHEA:15889]
Step 6 of 9: imidazoleglycerol-phosphate dehydratase (EC 4.2.1.19); histidinol-phosphatase (EC 3.1.3.15). Genes: hisB (DIS18_08850, A0A2U2X3J7)
  D-erythro-1-(imidazol-4-yl)glycerol 3-phosphate = 3-(imidazol-4-yl)-2-oxopropyl phosphate + H2O [RHEA:11040]
  L-histidinol phosphate + H2O = L-histidinol + phosphate [RHEA:14465]
Step 7 of 9: histidinol-phosphate transaminase (EC 2.6.1.9). Genes: hisC (DIS18_08855, A0A2U2X3J3)
  L-histidinol phosphate + 2-oxoglutarate = 3-(imidazol-4-yl)-2-oxopropyl phosphate + L-glutamate [RHEA:23744]
Step 8 of 9: histidinol-phosphatase (EC 3.1.3.15). Genes: DIS18_09605 (A0A2U2X3Z0)
  L-histidinol phosphate + H2O = L-histidinol + phosphate [RHEA:14465]
Step 9 of 9: histidinol dehydrogenase (EC 1.1.1.23). Genes: hisD (DIS18_08860, A0A2U2X3L8)
  L-histidinol + 2 NAD(+) + H2O = L-histidine + 2 NADH + 3 H(+) [RHEA:20641]
